Organism: Zea mays HP301
Source: MaizeGDB_E2P2_HP301 E2P2 pathway table (computationally predicted pathway/genome database)

Reaction steps:
1. an [HPr protein]-Nπ-phospho-L-histidine [in] + D-mannopyranose [out] => D-mannopyranose 6-phosphate [in] + an [HPr]-L-histidine [in] (EC 2.7.1.191; location: inner membrane (sensu Gram-negative Bacteria))
   no enzyme is linked to this step in the database
2. D-mannopyranose 6-phosphate <=> β-D-fructofuranose 6-phosphate (EC 5.3.1.8)
   enzyme: mannose-6-phosphate isomerase, encoded by Zm00027ab126800, Zm00027ab169250, Zm00027ab234220, Zm00027ab271720, Zm00027ab340030

Genes (5): Zm00027ab126800, Zm00027ab169250, Zm00027ab234220, Zm00027ab271720, Zm00027ab340030

This is the pathway D-mannose degradation

Identifier: MANNCAT-PWY
Pathway class: D-Mannose-Degradation
Linked pathways: β-D-fructofuranose 6-phosphate -> glycolysis II (from fructose 6-phosphate)
Evidence in the reference record: experimental

Summary (from the reference record of this pathway):
Note: The existence of this pathway has been computationally predicted in more than one plant species. The set of predicted target species can be identified by clicking on the computer icon in the upper right corner of the pathway page and reading the CURATOR11 references. Preliminary reviews by PMN curators, based on various criteria, indicate that the pathway might be relevant in the predicted target species. Nevertheless, experimental evidence to support the existence of this pathway in these species was not found through a literature scan. General Information: There is no convincing evidence for the occurence of free mannose in plants other than during the breakdown of reserve mannans of seeds and the storage mannans of certain vegetative organs. Release of free mannose from storage polymers requires the cooperative activity of α-glycosidases, β-mannanases and β-mannosidases (for review, see ). Nevertheless, D-mannose is a common constituent of carbohydrates and glycoproteins in the cell wall. Following a study of two hexokinases (HKs) in spinach (hexokinases I and II), which were shown to have very low apparent Km values for mannose and high mannokinase activity, it was postulated that those enzymes might contribute to an apparent lack of free mannose in green leaves. In general, mannose is transported into the cell and phosphorylated by HK with an efficiency comparable to glucose. However, the metabolism of α-D-mannose 6-phosphate by either hexose phosphate isomerase (as depicted in this pathway; EC 5.3.1.8) or hexose-6-phosphate dehydrogenase is inefficient (for review, see [PMID 7827498]).
